# One carbon pool by folate - Gordonia polyisoprenivorans
KEGG pathway gpo00670
Organism: Gordonia polyisoprenivorans (Prokaryotes > Bacteria > Actinomycetota > Gordonia)
Genes are placed on KEGG's reference pathway by orthology. The organism may not use every step.
Class: Metabolism > Metabolism of cofactors and vitamins

Betaine biosynthesis, choline => betaine (module M00555, complete in this genome):
(1) Choline => Betaine aldehyde. Choline + Oxygen <=> Betaine aldehyde + Hydrogen peroxide (R01022, EC 1.1.3.17). Catalysed by choline oxidase: GPOL_c02820.
(2) Betaine aldehyde => Betaine. Betaine aldehyde + NAD+ + H2O <=> Betaine + NADH + 2 H+ (R02565, EC 1.2.1.8). Catalysed by betaine-aldehyde dehydrogenase: gbsA (GPOL_c02840), GPOL_c16540. Alternatively: Betaine aldehyde + NADP+ + H2O <=> Betaine + NADPH + 2 H+ (R02566, EC 1.2.1.8). Catalysed by betaine-aldehyde dehydrogenase: gbsA, GPOL_c16540. Alternatively: Betaine aldehyde + Oxygen + H2O <=> Betaine + Hydrogen peroxide (R08211, EC 1.1.3.17). Catalysed by choline oxidase: GPOL_c02820.

Methionine degradation (module M00035, complete in this genome):
(1) L-Methionine => S-Adenosyl-L-methionine. Orthophosphate + Diphosphate + S-Adenosyl-L-methionine <=> ATP + L-Methionine + H2O (R00177, EC 2.5.1.6). Catalysed by S-adenosylmethionine synthetase: metK (GPOL_c22550).
(2) S-Adenosyl-L-methionine => S-Adenosyl-L-homocysteine. S-Adenosyl-L-methionine + DNA cytosine <=> S-Adenosyl-L-homocysteine + 5-Methylcytosine in DNA (R04858, EC 2.1.1.37). Catalysed by DNA (cytosine-5)-methyltransferase 1: GPOL_c01720.
(3) S-Adenosyl-L-homocysteine => L-Homocysteine. S-Adenosyl-L-homocysteine + H2O <=> Adenosine + L-Homocysteine (R00192, EC 3.13.2.1). Catalysed by adenosylhomocysteinase: ahcY (GPOL_c35000).
(4) L-Serine + L-Homocysteine => L-Cystathionine. L-Serine + L-Homocysteine <=> L-Cystathionine + H2O (R01290, EC 4.2.1.22). Catalysed by cystathionine beta-synthase: cysB (GPOL_c14990).

C1-unit interconversion, prokaryotes (module M00140, partly present):
(1) Tetrahydrofolate <=> 5,10-Methylenetetrahydrofolate. 5,10-Methylenetetrahydrofolate + Glycine + H2O <=> Tetrahydrofolate + L-Serine (R00945, EC 2.1.2.1). Catalysed by glycine hydroxymethyltransferase: glyA1 (GPOL_c15480), glyA2 (GPOL_c18010).
(2) 5,10-Methylenetetrahydrofolate <=> 5,10-Methenyltetrahydrofolate. 5,10-Methylenetetrahydrofolate + NADP+ <=> 5,10-Methenyltetrahydrofolate + NADPH (R01220, EC 1.5.1.5). Catalysed by methylenetetrahydrofolate dehydrogenase (NADP+) / methenyltetrahydrofolate cyclohydrolase: folD1 (GPOL_c16380), folD2 (GPOL_c28720).
(3) 5,10-Methenyltetrahydrofolate <=> 10-Formyltetrahydrofolate. 5,10-Methenyltetrahydrofolate + H2O <=> 10-Formyltetrahydrofolate + H+ (R01655, EC 3.5.4.9). Catalysed by methylenetetrahydrofolate dehydrogenase (NADP+) / methenyltetrahydrofolate cyclohydrolase: folD1, folD2.
(4) 10-Formyltetrahydrofolate <=> Tetrahydrofolate. Reaction R00943. No gene is listed for this step.

Further reactions:
- Tetrahydrofolate + N,N-Dimethylglycine => 5,10-Methylenetetrahydrofolate + Sarcosine. N,N-Dimethylglycine + Tetrahydrofolate + Oxygen <=> Sarcosine + 5,10-Methylenetetrahydrofolate + Hydrogen peroxide (R01564, EC 1.5.3.10). Catalysed by dimethylglycine oxidase: GPOL_c02700.
- 5-Methyltetrahydrofolate <=> Tetrahydrofolate. 5-Methyltetrahydrofolate + L-Homocysteine <=> Tetrahydrofolate + L-Methionine (R00946, EC 2.1.1.13). Catalysed by 5-methyltetrahydrofolate--homocysteine methyltransferase: metH (GPOL_c23820).
- Tetrahydrofolate <=> 5,10-Methylenetetrahydrofolate. [Protein]-S8-aminomethyldihydrolipoyllysine + Tetrahydrofolate <=> Dihydrolipoylprotein + 5,10-Methylenetetrahydrofolate + Ammonia (R04125, EC 2.1.2.10). Catalysed by glycine cleavage system T protein (aminomethyltransferase): gcvT (GPOL_c28310).
- 5,10-Methylenetetrahydrofolate <=> Dihydrofolate. dUMP + 5,10-Methylenetetrahydrofolate <=> Dihydrofolate + dTMP (R02101, EC 2.1.1.45). Catalysed by thymidylate synthase: thyA (GPOL_c20690).
- Dihydrofolate <=> Tetrahydrofolate. Tetrahydrofolate + NAD+ <=> Dihydrofolate + NADH + H+ (R00936, EC 1.5.1.3). Catalysed by dihydrofolate reductase: folA (GPOL_c20700).
- Dihydrofolate <=> Tetrahydrofolate. Tetrahydrofolate + NADP+ <=> Dihydrofolate + NADPH + H+ (R00939, EC 1.5.1.3). Catalysed by dihydrofolate reductase: folA.
- 5,10-Methylenetetrahydrofolate <=> Tetrahydrofolate. 5,10-Methylenetetrahydrofolate + dUMP + NADPH + H+ <=> Tetrahydrofolate + dTMP + NADP+ (R06613, EC 2.1.1.148). Catalysed by thymidylate synthase (FAD): thyX (GPOL_c20830).
- 5,10-Methylenetetrahydrofolate => 5-Methyltetrahydrofolate. 5-Methyltetrahydrofolate + NAD+ <=> 5,10-Methylenetetrahydrofolate + NADH + H+ (R07168, EC 1.5.1.54). Catalysed by methylenetetrahydrofolate reductase (NADH): metF (GPOL_c27900).
- 5,10-Methenyltetrahydrofolate => Folinic acid. Folinic acid <=> 5,10-Methenyltetrahydrofolate + H2O (R02300, EC 2.1.2.10). Catalysed by glycine cleavage system T protein (aminomethyltransferase): gcvT.
- Folinic acid => 5,10-Methenyltetrahydrofolate. ATP + Folinic acid + H+ <=> ADP + Orthophosphate + 5,10-Methenyltetrahydrofolate (R02301, EC 6.3.3.2). Catalysed by 5-formyltetrahydrofolate cyclo-ligase: GPOL_c12490.
- 5,10-Methenyltetrahydrofolate => Tetrahydrofolate. 5'-Phosphoribosylglycinamide + 5,10-Methenyltetrahydrofolate + H2O <=> 5'-Phosphoribosyl-N-formylglycinamide + Tetrahydrofolate (R04326, EC 2.1.2.2). Catalysed by phosphoribosylglycinamide formyltransferase 1: purN (GPOL_c12050).
- 10-Formyltetrahydrofolate => Tetrahydrofolate. 10-Formyltetrahydrofolate + H2O <=> Formate + Tetrahydrofolate (R00944, EC 3.5.1.10). Catalysed by formyltetrahydrofolate deformylase: purU1 (GPOL_c02710), purU2 (GPOL_c09700).
- 10-Formyltetrahydrofolate <=> Tetrahydrofolate. 10-Formyltetrahydrofolate + 5'-Phosphoribosylglycinamide <=> Tetrahydrofolate + 5'-Phosphoribosyl-N-formylglycinamide (R04325, EC 2.1.2.2). Catalysed by phosphoribosylglycinamide formyltransferase 1: purN.
- 10-Formyltetrahydrofolate <=> Tetrahydrofolate. 10-Formyltetrahydrofolate + 1-(5'-Phosphoribosyl)-5-amino-4-imidazolecarboxamide <=> Tetrahydrofolate + 1-(5'-Phosphoribosyl)-5-formamido-4-imidazolecarboxamide (R04560, EC 2.1.2.3). Catalysed by phosphoribosylaminoimidazolecarboxamide formyltransferase / IMP cyclohydrolase: purH (GPOL_c12060).
- Folate => Tetrahydrofolate. Tetrahydrofolate + 2 NAD+ <=> Folate + 2 NADH + 2 H+ (R00937, EC 1.5.1.3). Catalysed by dihydrofolate reductase: folA.
- Folate => Tetrahydrofolate. Tetrahydrofolate + 2 NADP+ <=> Folate + 2 NADPH + 2 H+ (R00940, EC 1.5.1.3). Catalysed by dihydrofolate reductase: folA.
- Folate <=> Dihydrofolate. Dihydrofolate + NAD+ <=> Folate + NADH + H+ (R02235, EC 1.5.1.3). Catalysed by dihydrofolate reductase: folA.
- Folate <=> Dihydrofolate. Dihydrofolate + NADP+ <=> Folate + NADPH + H+ (R02236, EC 1.5.1.3). Catalysed by dihydrofolate reductase: folA.

Other genes on the map:
- GPOL_174p00780: glycine dehydrogenase [K00281; EC 1.4.4.2]
- GPOL_c09230: dihydrolipoyl dehydrogenase [K00382; EC 1.8.1.4]
- GPOL_174p00720: glycine cleavage system H protein [K02437]

Modules complete in this genome:
- Tetrahydrofolate biosynthesis, GTP => THF (M00126)
- Methionine degradation (M00035)
- Betaine biosynthesis, choline => betaine (M00555)
- Glycine cleavage system (M00621)
